GMP biosynthesis in Luteipulveratus halotolerans

Class: Purine metabolism. Proteins placed by automatic annotation (unreviewed entries).

Sub-pathway: GMP from XMP (L-Gln route)
Step 1 of 1: GMP synthase (glutamine-hydrolyzing) (EC 6.3.5.2). Genes: guaA (VV01_13300, A0A0L6CJJ0)
  XMP + L-glutamine + ATP + H2O = GMP + L-glutamate + AMP + diphosphate + 2 H(+) [RHEA:11680]
